Organism: Thermochromatium tepidum ATCC 43061. Proteins placed by automatic annotation (unreviewed entries).

Sub-pathway: CoA from (R)-pantothenate
Step 1 of 5: pantothenate kinase (EC 2.7.1.33). Genes: coaX (E6P07_13110, A0A6I6EAU5)
  (R)-pantothenate + ATP = (R)-4'-phosphopantothenate + ADP + H(+) [RHEA:16373]
Step 3 of 5: phosphopantothenoylcysteine decarboxylase (EC 4.1.1.36); phosphopantothenate--cysteine ligase (CTP) (EC 6.3.2.5). Genes: coaBC (E6P07_10090, A0A6I6ED69)
  N-[(R)-4-phosphopantothenoyl]-L-cysteine + H(+) = (R)-4'-phosphopantetheine + CO2 [RHEA:16793]
  (R)-4'-phosphopantothenate + L-cysteine + CTP = N-[(R)-4-phosphopantothenoyl]-L-cysteine + CMP + diphosphate + H(+) [RHEA:19397]
Step 4 of 5: pantetheine-phosphate adenylyltransferase (EC 2.7.7.3). Genes: coaD (E6P07_10870, A0A6I6E0P0)
  (R)-4'-phosphopantetheine + ATP + H(+) = 3'-dephospho-CoA + diphosphate [RHEA:19801]
Step 5 of 5: dephospho-CoA kinase (EC 2.7.1.24). Genes: coaE (E6P07_02715, A0A6I6ECU5)
  3'-dephospho-CoA + ATP = ADP + CoA + H(+) [RHEA:18245]

Pathway: coenzyme A biosynthesis (cofactor biosynthesis) in Thermochromatium tepidum ATCC 43061.
